GDP-alpha-D-mannose biosynthesis in Alteromonas mediterranea DE

Class: Nucleotide-sugar biosynthesis. Proteins placed by automatic annotation (unreviewed entries).

Sub-pathway: GDP-alpha-D-mannose from alpha-D-mannose 1-phosphate (GTP route)
Step 1 of 1: mannose-1-phosphate guanylyltransferase (EC 2.7.7.13). Genes: cpsB (MADE_1008100, F2G8J1), cpsB (MADE_1013915, F2GAI3)
  alpha-D-mannose 1-phosphate + GTP + H(+) = GDP-alpha-D-mannose + diphosphate [RHEA:15229]
